One subsystem of EMBL GEMs Chryseobacterium frigidisoli DSM 26000, a genome-scale metabolic model of Chryseobacterium frigidisoli DSM 26000: 8 reactions and 8 genes.
The model file names no subsystems; reactions are grouped by the subsystem or pathway that their identifiers have in BiGG, VMH, KEGG or MetaCyc, so a group may be only a fragment of its pathway.

reaction | equation | compartment | EC | gene rule | PMID
Glucose dehydrogenase (ubiquinone-8 as acceptor) (periplasm) | Ubiquinone-8 [cytosol] + D-Glucose [periplasm] + H2O [periplasm] → Ubiquinol-8 [cytosol] + D-Gluconate [periplasm] + H+ [periplasm] | several | - | WP_090080661.1 | -
NADH dehydrogenase (menaquinone-8 & 0 protons) | H+ + Menaquinone 8 + NADH → Menaquinol 8 + NAD+ | cytosol | - | WP_090082476.1 | -
NADH dehydrogenase (ubiquinone-8 ) | H+ + NADH + Ubiquinone-8 → NAD+ + Ubiquinol-8 | cytosol | - | WP_090082476.1 | -
NADH dehydrogenase (demethylmenaquinone-8 & 0 protons) | 2-Demethylmenaquinone 8 + H+ + NADH → 2-Demethylmenaquinol 8 + NAD+ | cytosol | - | WP_090082476.1 | -
NADPH Quinone Reductase (Ubiquinone-8) | H+ + NADPH + Ubiquinone-8 → NADP+ + Ubiquinol-8 | cytosol | - | WP_090079503.1 | -
QRr | H+ + NADPH + Ubiquinone → NADP+ + Ubiquinol | cytosol | - | WP_090078623.1 | -
Thioredoxin reductase (NADPH) | H+ + NADPH + Oxidized thioredoxin → NADP+ + Reduced thioredoxin | cytosol | 1.8.1.9 | WP_090078285.1 or WP_090079285.1 or WP_090079433.1 or (WP_090078285.1 and WP_090078917.1) | -
Thiosulfate Dehydrogenase ubiquinone 8  periplasm | Ubiquinol-8 [cytosol] + 2 H+ [periplasm] + Thiosulfate [periplasm] → 2 H+ [cytosol] + Ubiquinone-8 [cytosol] + Hydrogen sulfide [periplasm] + Sulfite [periplasm] | several | - | - | -

Subsystem: Oxidative Phosphorylation